Cationic antimicrobial peptide (CAMP) resistance - Pectobacterium colocasium
KEGG pathway pcoa01503
Organism: Pectobacterium colocasium (Prokaryotes > Bacteria > Enterobacteria > Pectobacterium)
Projected from a reference pathway through KEGG orthologs, so not all of it need apply to this organism.
Only part of this genome's gene assignments is listed here.
Class: Human Diseases > Drug resistance: antimicrobial

## Interactions and regulation (reference wiring, genes placed by orthology)
- PJ912_23105 [prtC] inhibits LL-37.
- PJ912_04670 [dltC] binds D-Alanine.

## Genes
- PJ912_23105: serralysin family metalloprotease [K01406; EC 3.4.24.40]
- amiC (PJ912_19100): N-acetylmuramoyl-L-alanine amidase AmiC [K01448; EC 3.5.1.28]
- dsbA (PJ912_12940): thiol:disulfide interchange protein DsbA [K03673; EC 1.8.4.15]
- ppiA (PJ912_10355): peptidylprolyl isomerase A [K03767; EC 5.2.1.8]
- tolC (PJ912_14860): outer membrane protein [K12340]
- arnE (PJ912_04740): undecaprenyl phosphate-alpha-L-ara4N flippase subunit ArnE [K12962]
- arnF (PJ912_04735): undecaprenyl phosphate-alpha-L-ara4N flippase subunit ArnF [K12963]
- PJ912_04670: acyl carrier protein [K14188; EC 6.1.1.13]
- sapB (PJ912_01630): cationic peptide transport system permease protein [K19227]
